Organism: Stackebrandtia nassauensis DSM 44728, genome GCF_000024545.1 (Actinomycetota); 4 of 46 orthologous groups of one pathway present.

- Cas3, CRISPR-Cas type I system-associated endonuclease/helicase Cas3 (COG1203): SNAS_RS17675 (WP_013018814.1, 759 aa)
- Cas5, CRISPR/Cas system-associated protein Cas5, RAMP superfamily (COG1688): SNAS_RS17670 (WP_013018813.1, 231 aa)
- Cas7, CRISPR-Cas system type I effector complex subunit Cas7,  RAMP superfamily (COG3649): SNAS_RS17660 (WP_013018811.1, 293 aa)
- Cas8c, CRISPR-Cas system type I-C effector complex large subunit Cas8c (COG5941): SNAS_RS17665 (WP_013018812.1, 618 aa)
Not found in this genome: Csm5 (COG1332), Cmr4 (COG1336), Csm3 (COG1337), Cas2 (COG1343), Cas10 (COG1353), Cmr1 (COG1367), Csm2 (COG1421), Cas4 (COG1468), Csx1 (COG1517), Cas1 (COG1518), Csm4 (COG1567), Cas6 (COG1583), Cmr6 (COG1604), Cmr3 (COG1769), Cas7 (COG1857), Cas3 (COG2254), Cmr5 (COG3337), Csa3 (COG3415), Cas9 (COG3513), Csm6 (COG4006), Cas4 (COG4343), Cas6a (COG5551), Cas10d (COG5930), Cas12a (COG5931), Cas3f (COG5932), Cas5f (COG5933), Cas6e (COG5934), Cas6f (COG5935), Cas7f (COG5936), Cas8a4 (COG5937), Cas8b1 (COG5938), Cas8b2 (COG5939), Cas8b3 (COG5940), Cas8e (COG5942), Cas8f (COG5943), Cas8g1 (COG5944), Csb1gr7 (COG5945), Csb5gr5 (COG5946), Csc1gr5 (COG5947), Csc2gr7 (COG5948), Cse2gr11 (COG5949), Csx10gr5 (COG5950)

Pathway or system: CRISPR-Cas system.
